Path2Models BMID000000141403: Peptidoglycan biosynthesis
Organism: Burkholderia ambifaria (strain MC40-6)
14 reactions and 23 genes.
The model assigns no subsystems; reactions are grouped by the KEGG pathway of their KEGG reaction, so a group may be only a fragment of its pathway. Arrows are two-way because the pipeline did not curate directions.

reaction | equation | compartment | EC | gene rule | PMID
MNXR5251_i: UDP-N-acetylmuramoyl-L-alanyl-D-glutamyl-meso-2,6-diaminoheptanedioate:D-alanyl-D-alanine ligase(ADP-forming) | H(+) + UDP-N-acetylmuramoyl-L-alanyl-D-glutamyl-6-carboxy-L-lysyl-D-alanyl-D-alanine + ADP + phosphate <-> UDP-N-acetylmuramoyl-L-alanyl-D-gamma-glutamyl-meso-2,6-diaminoheptanedioate(4-) + ATP + D-alanyl-D-alanine | intracellular | 6.3.2.10, 6.3.2.15 | BamMC406_0484 or MetaCyc_GH38_504_MONOMER | -
MNXR614_i: D-alanine:D-alanine ligase (ADP-forming) | H(+) + D-alanyl-D-alanine + ADP + phosphate <-> 2 D-alanine zwitterion + ATP | intracellular | 6.3.2.4 | BamMC406_0490 or MetaCyc_GH38_510_MONOMER | -
MNXR56012_i: UDP-N-acetylmuramoyl-L-alanyl-D-glutamyl-L-lysine:alanyl-D-alanine ligase (ADP-forming) | H(+) + ADP + UDP-N-acetyl-alpha-D-muramoyl-L-alanyl-gamma-D-glutamyl-L-lysyl-D-alanyl-D-alanine + phosphate <-> ATP + D-alanyl-D-alanine + UDP-N-acetylmuramoyl-L-alanyl-D-gamma-glutamyl-L-lysine(3-) | intracellular | 6.3.2.10 | BamMC406_0484 | -
MNXR5186_i: UDP-N-acetylmuramoyl-L-alanyl-D-glutamate:(L)-meso-2,6-diaminoheptanedioate gamma-ligase (ADP-forming) | H(+) + UDP-N-acetylmuramoyl-L-alanyl-D-gamma-glutamyl-meso-2,6-diaminoheptanedioate(4-) + ADP + phosphate <-> ATP + meso-2,6-diaminopimelic acid dizwitterion + UDP-N-acetylmuramoyl-L-alanyl-D-glutamate(4-) | intracellular | 6.3.2.13 | BamMC406_0483 or MetaCyc_GH38_503_MONOMER | -
MNXR5205_i: UDP-N-acetylmuramoyl-L-alanine:D-glutamate ligase(ADP-forming) | H(+) + ADP + phosphate + UDP-N-acetylmuramoyl-L-alanyl-D-glutamate(4-) <-> UDP-N-acetylmuramoyl-L-alaninate(3-) + ATP + D-glutamate | intracellular | 6.3.2.9 | BamMC406_0486 or MetaCyc_GH38_506_MONOMER | -
MNXR55986_i: UDP-N-acetylmuramate:L-alanine ligase (ADP-forming) | H(+) + UDP-N-acetylmuramoyl-L-alaninate(3-) + ADP + phosphate <-> ATP + L-alanine zwitterion + UDP-N-acetyl-alpha-D-muramate | intracellular | 6.3.2.8 | BamMC406_0489 or MetaCyc_GH38_509_MONOMER | -
MNXR56251_i: UDP-N-acetylmuramate:NADP+ oxidoreductase | H(+) + NADH(2-) + UDP-N-acetyl-3-O-(1-carboxylatovinyl)-alpha-D-glucosamine <-> UDP-N-acetyl-alpha-D-muramate + NAD(+) | intracellular | 1.1.1.158 | BamMC406_2473 | -
MNXR55988_i: UDP-N-acetylmuramate:NADP+ oxidoreductase | H(+) + UDP-N-acetyl-3-O-(1-carboxylatovinyl)-alpha-D-glucosamine + NADPH <-> NADP(+) + UDP-N-acetyl-alpha-D-muramate | intracellular | 1.1.1.158 | BamMC406_2473 or MetaCyc_GH38_2543_MONOMER | -
MNXR56541_i: undecaprenyl-diphosphate phosphohydrolase | H2O + Undecaprenyl diphosphate <-> H(+) + ditrans,octacis-undecaprenyl phosphate + phosphate | intracellular | 3.6.1.27 | BamMC406_0805 or BamMC406_1231 or MetaCyc_GH38_828_MONOMER or MetaCyc_GH38_1269_MONOMER | -
MNXR59903_i: UDPMurAc(oyl-L-Ala-D-gamma-Glu-L-Lys-D-Ala-D-Ala):undecaprenyl-phosphate phospho-N-acetylmuramoyl-pentapeptide-transferase | undecaprenyldiphosphonato-N-acetylmuramoyl-L-alanyl-D-gamma-glutamyl-L-lysyl-D-alanyl-D-alanine + UMP(2-) <-> UDP-N-acetyl-alpha-D-muramoyl-L-alanyl-gamma-D-glutamyl-L-lysyl-D-alanyl-D-alanine + ditrans,octacis-undecaprenyl phosphate | intracellular | 2.7.8.13 | BamMC406_0485 | -
MNXR36199_i: UDP-N-acetylmuramoyl-L-alanyl-gamma-D-glutamyl-meso-2,6-diaminopimeloyl-D-alanyl-D-alanine:undecaprenyl-phosphate phospho-N-acetylmuramoyl-pentapeptide-transferase | UDP-N-acetylmuramoyl-L-alanyl-D-glutamyl-6-carboxy-L-lysyl-D-alanyl-D-alanine + ditrans,octacis-undecaprenyl phosphate <-> N-acetylmuramoyl-L-alanyl-D-glutamyl-meso-2,6-diaminopimelyl-D-alanyl-D-alanine-diphosphoundecaprenol + UMP(2-) | intracellular | 2.7.8.13 | BamMC406_0485 or MetaCyc_GH38_505_MONOMER | -
MNXR55985_i: UDP-N-acetyl-D-glucosamine:undecaprenyl-diphospho-N-acetylmuramoyl-L-alanyl-gamma-D-glutamyl-meso-2,6-diaminopimeloyl-D-alanyl-D-alanine 4-beta-N-acetylglucosaminlytransferase | H(+) + N-acetylmuramoyl-L-alanyl-D-glutamyl-meso-2,6-diaminopimelyl-D-alanyl-D-alanine-diphosphoundecaprenyl-N-acetylglucosamine + UDP <-> N-acetylmuramoyl-L-alanyl-D-glutamyl-meso-2,6-diaminopimelyl-D-alanyl-D-alanine-diphosphoundecaprenol + UDP-N-acetyl-alpha-D-glucosamine(2-) | intracellular | 2.4.1.227 | BamMC406_0488 or MetaCyc_GH38_508_MONOMER | -
MNXR55980_i: Phosphoenolpyruvate:UDP-N-acetyl-D-glucosamine 1-carboxyvinyl-transferase | UDP-N-acetyl-alpha-D-glucosamine(2-) + phosphoenolpyruvate <-> UDP-N-acetyl-3-O-(1-carboxylatovinyl)-alpha-D-glucosamine + phosphate | intracellular | 2.5.1.7 | BamMC406_0350 or BamMC406_4272 or MetaCyc_GH38_365_MONOMER | -
MNXR55984_i: UDP-N-acetyl-D-glucosamine:N-acetyl-alpha-D-muramyl(oyl-L-Ala-gamma-D-Glu-L-Lys-D-Ala-D-Ala)-diphosphoundecaprenol 4-beta-N-acetylglucosaminlytransferase | H(+) + undecaprenyldiphosphonato-N-acetyl-(N-acetylglucosaminyl)muramoyl-L-alanyl-gamma-D-glutamyl-L-lysyl-D-alanyl-D-alanine + UDP <-> undecaprenyldiphosphonato-N-acetylmuramoyl-L-alanyl-D-gamma-glutamyl-L-lysyl-D-alanyl-D-alanine + UDP-N-acetyl-alpha-D-glucosamine(2-) | intracellular | 2.4.1.227 | BamMC406_0488 or MetaCyc_GH38_508_MONOMER | -

Genes: BamMC406_0484, MetaCyc_GH38_504_MONOMER, BamMC406_0483, MetaCyc_GH38_503_MONOMER, BamMC406_0489, MetaCyc_GH38_509_MONOMER, BamMC406_0486, MetaCyc_GH38_506_MONOMER, BamMC406_0490, MetaCyc_GH38_510_MONOMER, BamMC406_0350, BamMC406_4272, MetaCyc_GH38_365_MONOMER, BamMC406_2473, MetaCyc_GH38_2543_MONOMER, BamMC406_0805, BamMC406_1231, MetaCyc_GH38_828_MONOMER, MetaCyc_GH38_1269_MONOMER, BamMC406_0488, MetaCyc_GH38_508_MONOMER, BamMC406_0485, MetaCyc_GH38_505_MONOMER